A KEGG organism pathway
Organism: Agromyces protaetiae (Prokaryotes > Bacteria > Actinomycetota > Agromyces)
Genes are placed on KEGG's reference pathway by orthology. The organism may not use every step.
Only part of this genome's gene assignments is listed here.

Interactions and regulation (reference wiring, genes placed by orthology)
* Orthophosphate is linked to the complex of ET445_07950 [pstB] + pstA + pstC + pstS/ET445_01605 [pstS] (relation type not given).
* Orthophosphoric monoester is linked to the complex of phnC + phnE/ET445_07550 [phnE] + phnD/ET445_07540 [phnD] (relation type not given).
* Alkanesulfonate is linked to the complex of ET445_04515 [ssuB]/ET445_04865 [ssuB] + ET445_04510 [ssuC]/ET445_04855 [ssuC] + ET445_04520 [ssuA]/ET445_04860 [ssuA] (relation type not given).
* Spermidine/Putrescine is linked to the complex of ET445_15060 [potA] + ET445_15055 [potB] + ET445_15050 [potC] + ET445_15065 [potD] (relation type not given).
* Molybdate is linked to the complex of ET445_16875 [modC] + modB + modA (relation type not given).
* L-Cystine is linked to the complex of ET445_01270 [tcyC] + ET445_01275 [tcyB] + ET445_01280 [tcyA] (relation type not given).
* L-Glutamate is linked to the complex of ET445_14145 [gluA] + ET445_14130 [gluD] + ET445_14135 [gluC] + ET445_14140 [gluB] (relation type not given).
* Maltose/Maltodextrin is linked to ugpC (relation type not given).
* Betaine/Choline/L-Proline is linked to the complex of ET445_13315 [opuA] + ET445_13305 [opuBD]/ET445_13310 [opuBD] + ET445_13300 [opuC] (relation type not given).
* Galactose oligosaccharide/Cyclomaltodextrin/Maltodextrin is linked to the complex of ugpC + ET445_01760 [ganQ] + ET445_01765 [ganP] + ET445_01770 [cycB] (relation type not given).
* L-Valine/L-Leucine/L-Isoleucine is linked to the complex of ET445_07415 [livF]/ET445_14945 [livF] + ET445_07420 [livG]/ET445_14950 [livG] + ET445_07425 [livM] + ET445_07430 [livH]/ET445_14940 [livH] + ET445_07410 [livK]/ET445_14955 [livK] (relation type not given).
* Melibiose/Raffinose/Isomaltotriose is linked to the complex of ugpC + ET445_04220 [msmG]/ET445_16990 [msmG] + ET445_02600 [msmF]/ET445_16985 [msmF] + ET445_02605 [msmE]/ET445_04210 [msmE]/ET445_16980 [msmE] (relation type not given).
* Mannitol/D-Sorbitol is linked to ugpC (relation type not given).
* D-Methionine is linked to the complex of ET445_08655 [metN] + ET445_08660 [metI] + ET445_08650 [metQ] (relation type not given).
* Sucrose/Maltose/alpha,alpha-Trehalose is linked to the complex of ET445_00925 [aglE] + ugpC + ET445_00915 [aglG] + ET445_00920 [aglF] (relation type not given).
* Aldotetraouronic acid is linked to the complex of ET445_02085 [lplC] + ET445_02080 [lplA] (relation type not given).
* Oligopeptide is linked to the complex of ET445_09650 [oppF] + ET445_09645 [oppC] + ET445_09640 [oppB] + ET445_09635 [oppA] (relation type not given).
* Cellobiose is linked to the complex of ugpC + ET445_02490 [cebG] + ET445_02480 [cebE] (relation type not given).
* alpha-1,5-L-Arabinobiose/alpha-1,5-L-Arabinotriose/alpha-1,5-L-Arabinotetraose is linked to ugpC (relation type not given).
* Chitobiose is linked to the complex of ET445_06340 [dasC]/ET445_07710 [dasC] + ET445_06335 [dasB]/ET445_07705 [dasB] + ET445_06330 [dasA]/ET445_07700 [dasA] + ugpC (relation type not given).
* Coelichelin/Fe-enterobactin is linked to the complex of ET445_10280 [desE]/ET445_15350 [fagD] + ET445_00280 [fepD]/ET445_15365 [fepD] + ET445_00270 [fepC]/ET445_10295 [fepC]/ET445_15355 [fepC] + ET445_00275 [fepG]/ET445_10290 [fepG]/ET445_15360 [fepG] (relation type not given).
* D-Glucose/D-Mannose is linked to ugpC (relation type not given).
* Adenosine/Inosine/Uridine is linked to the complex of ET445_16060 [bmpA]/ET445_16065 [bmpA] + ET445_16045 [nupC] + ET445_16055 [nupA] + ET445_16050 [nupB] (relation type not given).
* D-Xylose is linked to the complex of ET445_00030 [xylG] + ET445_00035 [xylH] (relation type not given).
* AI-2/D-Ribose/D-Xylose is linked to the complex of ET445_10650 [rbsA]/ET445_13095 [rbsA]/ET445_14650 [rbsA] + ET445_10655 [rbsC]/ET445_13100 [rbsC] + ET445_10645 [rbsB]/ET445_13090 [rbsB]/ET445_14640 [rbsB] (relation type not given).
* Biotin is linked to the complex of ET445_10360 [bioN] + ET445_10365 [bioM] + ET445_10370 [bioY] (relation type not given).
* Biotin is linked to the complex of ET445_05915 [ecfT]/ET445_11215 [ecfT] + ET445_10370 [bioY] (relation type not given).

Genes
* ET445_07420: ABC transporter ATP-binding protein [K01995]
* ET445_14950: ABC transporter ATP-binding protein [K01995]
* ET445_07415: ABC transporter ATP-binding protein [K01996]
* ET445_14945: ABC transporter ATP-binding protein [K01996]
* ET445_07430: branched-chain amino acid ABC transporter permease [K01997]
* ET445_14940: branched-chain amino acid ABC transporter permease [K01997]
* ET445_07425: branched-chain amino acid ABC transporter permease [K01998]
* ET445_07410: amino acid ABC transporter substrate-binding protein [K01999]
* ET445_14955: amino acid ABC transporter substrate-binding protein [K01999]
* ET445_16875: ATP-binding cassette domain-containing protein [K02017; EC 7.3.2.5]
* modB (ET445_16880): molybdate ABC transporter permease subunit [K02018]
* modA (ET445_16885): molybdate ABC transporter substrate-binding protein [K02020]
* ET445_07950: phosphate ABC transporter ATP-binding protein [K02036; EC 7.3.2.1]
* pstC (ET445_07960): phosphate ABC transporter permease subunit PstC [K02037]
* pstA (ET445_07955): phosphate ABC transporter permease PstA [K02038]
* ET445_01605: phosphate ABC transporter substrate-binding protein PstS [K02040]
* pstS (ET445_07965): phosphate ABC transporter substrate-binding protein PstS [K02040]
* phnC (ET445_07545): phosphonate ABC transporter ATP-binding protein [K02041; EC 7.3.2.2]
* phnC (ET445_12945): phosphonate ABC transporter ATP-binding protein [K02041; EC 7.3.2.2]
* ET445_07550: ABC transporter permease subunit [K02042]
* phnE (ET445_12950): phosphonate ABC transporter, permease protein PhnE [K02042]
* ET445_07540: phosphate/phosphite/phosphonate ABC transporter substrate-binding protein [K02044]
* phnD (ET445_12940): phosphate/phosphite/phosphonate ABC transporter substrate-binding protein [K02044]
* ET445_08655: methionine ABC transporter ATP-binding protein [K02071]
* ET445_08660: ABC transporter permease [K02072]
* ET445_08650: methionine ABC transporter substrate-binding protein [K02073]
* ET445_01280: amino acid ABC transporter substrate-binding protein [K02424]
* ET445_10370: biotin transporter BioY [K03523]
* ET445_13300: ABC transporter substrate-binding protein [K05845]
* ET445_13305: ABC transporter permease [K05846]
* ET445_13310: ABC transporter permease subunit [K05846]
* ET445_13315: ATP-binding cassette domain-containing protein [K05847; EC 7.6.2.9]
* ET445_16060: BMP family ABC transporter substrate-binding protein [K07335]
* ET445_16065: BMP family ABC transporter substrate-binding protein [K07335]
* ET445_10245: ABC transporter permease [K09811]
* ftsE (ET445_10240): cell division ATP-binding protein FtsE [K09812]
* ET445_14140: glutamate ABC transporter substrate-binding protein [K10005]
* ET445_14135: amino acid ABC transporter permease [K10006]
* ET445_14130: amino acid ABC transporter permease [K10007]
* ET445_14145: amino acid ABC transporter ATP-binding protein [K10008; EC 7.4.2.1]
* ET445_01275: amino acid ABC transporter permease [K10009]
* ET445_01270: amino acid ABC transporter ATP-binding protein [K10010; EC 7.4.2.1]
* ugpC (ET445_08055): sn-glycerol-3-phosphate ABC transporter ATP-binding protein UgpC [K10112; EC 7.5.2.-]
* ET445_02605: extracellular solute-binding protein [K10117]
* ET445_04210: extracellular solute-binding protein [K10117]
* ET445_16980: extracellular solute-binding protein [K10117]
* ET445_02600: sugar ABC transporter permease [K10118]
* ET445_16985: sugar ABC transporter permease [K10118]
* ET445_04220: carbohydrate ABC transporter permease [K10119]
* ET445_16990: carbohydrate ABC transporter permease [K10119]
* ET445_00925: carbohydrate ABC transporter substrate-binding protein [K10232]
* ET445_00920: sugar ABC transporter permease [K10233]
* ET445_00915: carbohydrate ABC transporter permease [K10234]
* ET445_02480: carbohydrate ABC transporter substrate-binding protein [K10240]
* ET445_02490: carbohydrate ABC transporter permease [K10242]
* ET445_10645: sugar ABC transporter [K10439]
* ET445_13090: sugar ABC transporter substrate-binding protein [K10439]
* ET445_14640: BMP family ABC transporter substrate-binding protein [K10439]
* ET445_10655: ABC transporter permease [K10440]
* ET445_13100: ABC transporter permease [K10440]
* ET445_10650: sugar ABC transporter ATP-binding protein [K10441; EC 7.5.2.7]
* ET445_13095: sugar ABC transporter ATP-binding protein [K10441; EC 7.5.2.7]
* ET445_14650: sugar ABC transporter ATP-binding protein [K10441; EC 7.5.2.7]
* ET445_00035: ABC transporter permease [K10544]
* ET445_00030: sugar ABC transporter ATP-binding protein [K10545; EC 7.5.2.10]
* ET445_00840: sugar ABC transporter substrate-binding protein [K10546]
* ET445_00845: sugar ABC transporter permease [K10547]
* ET445_00850: sugar ABC transporter ATP-binding protein [K10548; EC 7.5.2.-]
* ET445_09650: ABC transporter ATP-binding protein [K10823]
* ET445_15065: spermidine/putrescine ABC transporter substrate-binding protein [K11069]
* ET445_15050: ABC transporter permease [K11070]
* ET445_15055: ABC transporter permease [K11071]
* ET445_15060: ABC transporter ATP-binding protein [K11072; EC 7.6.2.11]
* ET445_04520: ABC transporter substrate-binding protein [K15553]
* ET445_04860: aliphatic sulfonate ABC transporter substrate-binding protein [K15553]
* ET445_04510: ABC transporter permease [K15554]
* ET445_04855: ABC transporter permease [K15554]
* ET445_04515: ABC transporter ATP-binding protein [K15555; EC 7.6.2.14]
* ET445_04865: ABC transporter ATP-binding protein [K15555; EC 7.6.2.14]
* ET445_09635: ABC transporter substrate-binding protein [K15580]
* ET445_09640: ABC transporter permease [K15581]
* ET445_09645: ABC transporter permease [K15582]
* ET445_01770: maltose ABC transporter substrate-binding protein [K15770]
* ET445_01765: ABC transporter permease subunit [K15771]
* ET445_01760: sugar ABC transporter permease [K15772]
* cydC (ET445_13265): thiol reductant ABC exporter subunit CydC [K16012]
* ET445_10360: energy-coupling factor transporter transmembrane protein EcfT [K16783]
* ET445_10365: ABC transporter ATP-binding protein [K16784; EC 7.6.2.-]
* ET445_05915: energy-coupling factor transporter transmembrane protein EcfT [K16785]
* ET445_11215: energy-coupling factor transporter transmembrane protein EcfT [K16785]
* ET445_02080: extracellular solute-binding protein [K17318]
* ET445_02085: ABC transporter permease subunit [K17320]
* ET445_06330: extracellular solute-binding protein [K17329]
* ET445_07700: extracellular solute-binding protein [K17329]
* ET445_06335: sugar ABC transporter permease [K17330]
* ET445_07705: sugar ABC transporter permease [K17330]
* ET445_06340: carbohydrate ABC transporter permease [K17331]
* ET445_07710: carbohydrate ABC transporter permease [K17331]
* ET445_16670: ABC-F family ATP-binding cassette domain-containing protein [K18230]
* ET445_06285: ABC transporter ATP-binding protein [K18887]
* ET445_09245: ABC transporter ATP-binding protein [K18887]
* ET445_06280: ABC transporter ATP-binding protein [K18888]
* ET445_09250: ABC transporter ATP-binding protein [K18888]
* ET445_00280: Fe(3+)-siderophore ABC transporter permease [K23186]
* ET445_15365: iron ABC transporter permease [K23186]
* ET445_00275: iron-enterobactin ABC transporter permease [K23187]
* ET445_10290: iron ABC transporter permease [K23187]
* ET445_15360: iron ABC transporter permease [K23187]
* ET445_00270: ABC transporter ATP-binding protein [K23188; EC 7.2.2.17, 7.2.2.-]
* ET445_10295: ABC transporter ATP-binding protein [K23188; EC 7.2.2.17, 7.2.2.-]
* ET445_15355: ABC transporter ATP-binding protein [K23188; EC 7.2.2.17, 7.2.2.-]
* ET445_16050: ABC transporter permease [K23535]
* ET445_16045: ABC transporter permease [K23536]
* ET445_16055: ABC transporter ATP-binding protein [K23537]
* ET445_15350: iron-siderophore ABC transporter substrate-binding protein [K25286]
* ET445_10280: hypothetical protein [K25287]

This pathway is ABC transporters - Agromyces protaetiae.
KEGG pathway agf02010
Class: Environmental Information Processing > Membrane transport
